Flavonoid, isoflavonoid, and polyphenol metabolism in Clostridium clostridioforme 90A6
Subsystem of AGORA2 Clostridium clostridioforme 90A6, a genome-scale metabolic model of Clostridium clostridioforme 90A6, version 2.01. It holds 22 reactions and 16 genes.

- S-Adenosyl-L-methionine + zymosterol <-> S-Adenosyl-L-homocysteine + Fecosterol + H+ in the cytosol. S-Adenosyl-L-methionine:zymosterol C-methyltransferase, encoded by WP_002587015.1 or HMPREF1083_RS20670.
- S-Adenosyl-L-methionine + Bergaptol <-> S-Adenosyl-L-homocysteine + Bergapten + H+ in the cytosol. S-Adenosyl-L-methionine:bergaptol O-methyltransferase, encoded by WP_002587877.1.
- S-Adenosyl-L-methionine + Cycloartenol <-> 24-Methylenecycloartanol + S-Adenosyl-L-homocysteine + H+ in the cytosol. S-Adenosyl-L-methionine: Cycloartenol Methyltransferase, encoded by HMPREF1083_RS20670 or WP_002587015.1.
- S-Adenosyl-L-methionine + Apigenin <-> Acacetin + S-Adenosyl-L-homocysteine + H+ in the cytosol. S-Adenosyl-L-methionine:5,7,4-trihydroxyflavone 4-O-methyltransferase, encoded by HMPREF1083_RS24635.
- 1,2-Diacyl-3-O-(alpha-D-glucopyranosyl)-sn-glycerol + UDPglucose <-> 1,2-Diacyl-3-O-(alpha-D-glucopyranosyl(1->2)-O-alpha-D- glucopyranosyl)sn-glycerol + H+ + UDP in the cytosol. UDP-glucose:1,2-diacyl-3-O-(alpha-D-glucopyranosyl)-sn-glycerol (1->2) glucosyltransferase, encoded by WP_002586697.1.
- Deoxylimonate + H2O <-> Deoxylimononic acid D-ring-lactone + H+ in the cytosol. Deoxylimonate A-ring-lactonohydrolase, encoded by HMPREF1083_RS27730.
- gamma-Coniceine + NADPH <-> Coniine + NADP+ in the cytosol. Gamma-Coniceine reductase, encoded by WP_002583630.1.
- Caffeoyl-CoA + Pelargonidin 3,5-di-beta-D-glucoside <-> CoA + H+ + Pelargonidin 3-glucoside 5-caffeoylglucoside in the cytosol. hydroxycinnamoyl-CoA:anthocyanidin 3,5-diglucoside 5-O-glucoside-6-O-hydroxycinnamoyltransferase, encoded by HMPREF1083_RS00830.
- Caffeoyl-CoA + Delphinidin 3,5-diglucoside <-> CoA + Delphinidin 3-glucoside 5-caffoyl-glucoside + H+ in the cytosol. hydroxycinnamoyl-CoA:anthocyanidin 3,5-diglucoside 5-O-glucoside-6-O-hydroxycinnamoyltransferase, encoded by HMPREF1083_RS00830.
- 4-coumaroyl-CoA(4-) + Pelargonidin 3,5-di-beta-D-glucoside <-> Pelargonidin 3-O-beta-D-glucoside 5-O-(6-coumaroyl-beta-D-glucoside) + CoA in the cytosol. hydroxycinnamoyl-CoA:anthocyanidin 3,5-diglucoside 5-O-glucoside-6-O-hydroxycinnamoyltransferase, encoded by HMPREF1083_RS00830.
- 4-coumaroyl-CoA(4-) + Delphinidin 3,5-diglucoside <-> Delphinidin 3-O-beta-D-glucoside 5-O-(6-coumaroyl-beta-D-glucoside) + CoA in the cytosol. hydroxycinnamoyl-CoA:anthocyanidin 3,5-diglucoside 5-O-glucoside-6-O-hydroxycinnamoyltransferase, encoded by HMPREF1083_RS00830.
- Caffeoyl-CoA + Cyanin <-> Cyanidin 3-glucoside 5-caffeoylglucoside + CoA + H+ in the cytosol. hydroxycinnamoyl-CoA:anthocyanidin 3,5-diglucoside 5-O-glucoside-6-O-hydroxycinnamoyltransferase, encoded by HMPREF1083_RS00830.
- 4-coumaroyl-CoA(4-) + Cyanin <-> Cyanidin 3-O-beta-D-glucoside 5-O-(6-coumaroyl-beta-D-glucoside) + CoA in the cytosol. hydroxycinnamoyl-CoA:anthocyanidin 3,5-diglucoside 5-O-glucoside-6-O-hydroxycinnamoyltransferase, encoded by HMPREF1083_RS00830.
- 4-Methylumbelliferyl acetate + H2O <-> Acetate + H+ + Hymecromone in the cytosol. 4-Methylumbelliferyl-acetate acylhydrolase, encoded by WP_002586722.1.
- NAD+ + (R)-Mandelate <-> Benzoylformate + H+ + NADH in the cytosol. (R)-mandelate:NAD+ 2-oxidoreductase, encoded by HMPREF1083_RS00850 or WP_002583313.1.
- H2O + NAD+ + (R)-(+)-Citronellal <-> Citronellate + 2 H+ + NADH in the cytosol. (R)-(+)-Citronellal:NAD+ Oxidoreductase, encoded by WP_002583313.1 or HMPREF1083_RS00850.
- H2O + NAD+ + (S)-3,7-Dimethyloct-6-enal <-> Citronellate + 2 H+ + NADH in the cytosol. (S)-(-)-Citronellal:NAD+ Oxidoreductase, encoded by HMPREF1083_RS00850 or WP_002583313.1.
- NADP+ + Thiomorpholine 3-carboxylate <-> 3,4-Dehydrothiomorpholine-3-carboxylate + H+ + NADPH in the cytosol. thiomorpholine-3-carboxylate:NADP+ 5,6-oxidoreductase, encoded by WP_002583862.1 or WP_002585630.1.
- NAD+ + Thiomorpholine 3-carboxylate <-> 3,4-Dehydrothiomorpholine-3-carboxylate + H+ + NADH in the cytosol. thiomorpholine-3-carboxylate:NAD+ 5,6-oxidoreductase, encoded by WP_002583862.1 or WP_002585630.1.
- Gibberellin 3 + UDPglucose <-> Gibberellin 2-O-beta-D-glucoside + H+ + UDP in the cytosol. UDPglucose:gibberellin 2-O-beta-D-glucosyltransferase, encoded by WP_002586798.1.
- Violaxanthin <-> Neoxanthin in the cytosol. violaxanthin-neoxanthin isomerase (epoxide-opening), encoded by WP_005929399.1 or WP_002583754.1.
- 9-cis-Neoxanthin <-> 9-cis-Violaxanthin in the cytosol. violaxanthin-neoxanthin isomerase (epoxide-opening), encoded by WP_005929399.1 or WP_002583754.1.